3',5'-cyclic AMP degradation in Strix occidentalis caurina

Class: Purine metabolism. Proteins placed by automatic annotation (unreviewed entries).

Sub-pathway: AMP from 3',5'-cyclic AMP
Step 1 of 1: 3',5'-cyclic-AMP phosphodiesterase (EC 3.1.4.53). Genes: ENSSOCG00000001415.1 (A0A8D0EKF3), ENSSOCG00000003943.1 (A0A8D0ESD9), ENSSOCG00000013411.1 (A0A8D0FIZ4), ENSSOCG00000017278.1 (A0A8D0FY46), ENSSOCG00000017028.1 (A0A8D0G119), ENSSOCG00000016588.1 (A0A8D0G1G6)
  3',5'-cyclic AMP + H2O = AMP + H(+) [RHEA:25277]
